MapMan bin: RNA biosynthesis > transcriptional regulation > transcription factor (GRAS)
Species: Lupinus albus
Database: MapMan bin assignment (PLAZA 5.0)
Identifier: 15.5.12
Parent bin: RNA biosynthesis > transcriptional regulation

Genes assigned to this bin (53):
Lalb_Chr01g0001181, Lalb_Chr16g0389731, Lalb_Chr13g0291841, Lalb_Chr15g0088071, Lalb_Chr06g0162091, Lalb_Chr19g0130691, Lalb_Chr14g0375141, Lalb_Chr03g0026541, Lalb_Chr09g0322591, Lalb_Chr01g0024041, Lalb_Chr05g0226001, Lalb_Chr05g0213701, Lalb_Chr01g0003591, Lalb_Chr25g0281441, Lalb_Chr07g0187691, Lalb_Chr19g0123861, Lalb_Chr05g0225041, Lalb_Chr14g0366001, Lalb_Chr01g0022541, Lalb_Chr13g0293811, Lalb_Chr03g0030201, Lalb_Chr22g0349891, Lalb_Chr19g0139951, Lalb_Chr23g0270961, Lalb_Chr01g0001151,
Lalb_Chr09g0323601, Lalb_Chr14g0375151, Lalb_Chr09g0320591, Lalb_Chr23g0271311, Lalb_Chr10g0104431, Lalb_Chr01g0000951, Lalb_Chr23g0270931, Lalb_Chr16g0376861, Lalb_Chr20g0116281, Lalb_Chr01g0003581, Lalb_Chr01g0024031, Lalb_Chr18g0053431, Lalb_Chr24g0393561, Lalb_Chr03g0031861, Lalb_Chr03g0035841, Lalb_Chr20g0119381, Lalb_Chr21g0305831, Lalb_Chr16g0378871, Lalb_Chr07g0190241, Lalb_Chr12g0207921, Lalb_Chr04g0263631, Lalb_Chr12g0207931, Lalb_Chr04g0247981, Lalb_Chr13g0291201, Lalb_Chr24g0394071,
Lalb_Chr14g0372551, Lalb_Chr04g0247251, Lalb_Chr07g0190221
